One subsystem of AGORA2 Enterococcus faecalis ERR2230105, a genome-scale metabolic model of Enterococcus faecalis ERR2230105, version 2.01: 10 reactions and 9 genes.

reaction | equation | compartment | EC | gene rule | PMID
D-Fructose 1-Phosphate D-Glyceraldehyde-3-Phosphate-Lyase | D-Fructose 1-phosphate <=> Dihydroxyacetone phosphate + D-Glyceraldehyde | cytosol | 4.1.2.13 | ERR2230105.contigs.RAST.CDS.2140 | -
Rhamnulose-1-phosphate aldolase | L-Rhamnulose 1-phosphate <=> Dihydroxyacetone phosphate + (S)-lactaldehyde | cytosol | 4.1.2.19 | ERR2230105.contigs.RAST.CDS.998 | -
Hexokinase (D-Mannose:ATP) | ATP + D-Mannose => ADP + H+ + D-Mannose 6-phosphate | cytosol | 2.7.1.1, 2.7.1.7 | - | -
Mannose-6-Phosphate Isomerase | D-Mannose 6-phosphate <=> D-Fructose 6-phosphate | cytosol | 5.3.1.8 | ERR2230105.contigs.RAST.CDS.1812 | -
mannitol-1-phosphate 5-dehydrogenase | D-Mannitol 1-phosphate + NAD+ <=> D-Fructose 6-phosphate + H+ + NADH | cytosol | 1.1.1.17 | ERR2230105.contigs.RAST.CDS.1019 | -
sorbitol-6-phosphate dehydrogenase | NAD+ + D-Sorbitol 6-phosphate <=> D-Fructose 6-phosphate + H+ + NADH | cytosol | 1.1.1.140 | ERR2230105.contigs.RAST.CDS.1330 | -
Phosphomannomutase | D-Mannose 1-phosphate <=> D-Mannose 6-phosphate | cytosol | 5.4.2.8 | ERR2230105.contigs.RAST.CDS.1701 | -
Hexokinase (D-Fructose:ATP) | ATP + D-Fructose => ADP + D-Fructose 6-phosphate + H+ | cytosol | 2.7.1.1, 2.7.1.4 | ERR2230105.contigs.RAST.CDS.2147 | -
L-rhamnose isomerase | L-Rhamnose <=> L-Rhamnulose | cytosol | 5.3.1.14 | ERR2230105.contigs.RAST.CDS.999 | -
rhamnulokinase | ATP + L-Rhamnulose => ADP + H+ + L-Rhamnulose 1-phosphate | cytosol | 2.7.1.5 | ERR2230105.contigs.RAST.CDS.1000 | -

Subsystem: Fructose and mannose metabolism